Propanoate metabolism in Dorea formicigenerans ERR2221257
Subsystem of AGORA2 Dorea formicigenerans ERR2221257, a genome-scale metabolic model of Dorea formicigenerans ERR2221257, version 2.01. It holds 4 reactions and 9 genes.

1. Acetoacetyl Coenzyme A:Acetate Coa-Transferase, EC 6.2.1.16
   Acetoacetate + ATP + Coenzyme A => Acetoacetyl-CoA + AMP + Diphosphate  (cytosol)
   Genes: (ERR2221257.contigs.RAST.CDS.1818 or ERR2221257.contigs.RAST.CDS.198 or ERR2221257.contigs.RAST.CDS.196 or ERR2221257.contigs.RAST.CDS.983 or ERR2221257.contigs.RAST.CDS.199) and unknown gene

2. 2-Oxobutanoate formate lyase, EC 2.3.1.54
   2-Oxobutanoate + Coenzyme A => Formate + Propanoyl-CoA  (cytosol)
   Genes: ERR2221257.contigs.RAST.CDS.2853 or ERR2221257.contigs.RAST.CDS.2423

3. Phosphate acetyltransferase, EC 2.3.1.8
   hydrogenphosphate + Propanoyl-CoA => Coenzyme A + Propanoyl phosphate  (cytosol)
   Genes: ERR2221257.contigs.RAST.CDS.2812

4. Propionate kinase, EC 2.7.2.1
   ADP + Propanoyl phosphate <=> ATP + Propionate  (cytosol)
   Genes: ERR2221257.contigs.RAST.CDS.2813